# Cell wall organisation > cutin and suberin > cutin polyester biosynthesis > cutin synthase (CD)

Organism: Helianthus annuus
Source: MapMan bin assignment (PLAZA 5.0)

Genes assigned to this bin (14):
- HanXRQChr04g0111681
- HanXRQChr04g0111691
- HanXRQChr04g0111701
- HanXRQChr05g0145111
- HanXRQChr05g0145121
- HanXRQChr07g0194511
- HanXRQChr08g0233251
- HanXRQChr10g0287241
- HanXRQChr11g0333701
- HanXRQChr13g0409021
- HanXRQChr14g0433411
- HanXRQChr14g0443161
- HanXRQChr14g0455451
- HanXRQChr14g0455461

Identifier: 21.9.5.2
Parent bin: Cell wall organisation > cutin and suberin > cutin polyester biosynthesis
